# Valine, leucine and isoleucine degradation - Halomonas qaidamensis
KEGG pathway hqd00280
Organism: Halomonas qaidamensis (Prokaryotes > Bacteria > other Gammaproteobacteria > Halomonas)
Genes are placed on KEGG's reference pathway by orthology. The organism may not use every step.
Class: Metabolism > Amino acid metabolism

Leucine degradation, leucine => acetoacetate + acetyl-CoA (module M00036, complete in this genome)
(1) L-Leucine <=> 4-Methyl-2-oxopentanoate. L-Leucine + 2-Oxoglutarate <=> 4-Methyl-2-oxopentanoate + L-Glutamate (R01090, EC 2.6.1.42). Catalysed by branched-chain amino acid aminotransferase: K1Y77_02900, K1Y77_03275.
(2) 4-Methyl-2-oxopentanoate + Enzyme N6-(lipoyl)lysine => [Dihydrolipoyllysine-residue (2-methylpropanoyl)transferase] S-(3-methylbutanoyl)dihydrolipoyllysine. 4-Methyl-2-oxopentanoate + Thiamin diphosphate <=> 3-Methyl-1-hydroxybutyl-ThPP + CO2 (R07601, EC 1.2.4.4). Catalysed by 2-oxoisovalerate dehydrogenase E1 component subunit alpha: K1Y77_07870; 2-oxoisovalerate dehydrogenase E1 component subunit beta: K1Y77_07875. Then: 3-Methyl-1-hydroxybutyl-ThPP + Enzyme N6-(lipoyl)lysine <=> [Dihydrolipoyllysine-residue (2-methylpropanoyl)transferase] S-(3-methylbutanoyl)dihydrolipoyllysine + Thiamin diphosphate (R07602, EC 1.2.4.4). Catalysed by 2-oxoisovalerate dehydrogenase E1 component subunit alpha: K1Y77_07870; 2-oxoisovalerate dehydrogenase E1 component subunit beta: K1Y77_07875.
(3) [Dihydrolipoyllysine-residue (2-methylpropanoyl)transferase] S-(3-methylbutanoyl)dihydrolipoyllysine => 3-Methylbutanoyl-CoA + Enzyme N6-(dihydrolipoyl)lysine. 3-Methylbutanoyl-CoA + Enzyme N6-(dihydrolipoyl)lysine <=> CoA + [Dihydrolipoyllysine-residue (2-methylpropanoyl)transferase] S-(3-methylbutanoyl)dihydrolipoyllysine (R04097, EC 2.3.1.168). Catalysed by 2-oxoisovalerate dehydrogenase E2 component (dihydrolipoyl transacylase): K1Y77_07880.
(4) Enzyme N6-(dihydrolipoyl)lysine => Enzyme N6-(lipoyl)lysine. Enzyme N6-(dihydrolipoyl)lysine + NAD+ <=> Enzyme N6-(lipoyl)lysine + NADH + H+ (R07618, EC 1.8.1.4). Catalysed by dihydrolipoyl dehydrogenase: lpdA (K1Y77_04825), K1Y77_15060.
(5) From the product of step 3: 3-Methylbutanoyl-CoA => 3-Methylcrotonyl-CoA. 3-Methylbutanoyl-CoA + FAD <=> 3-Methylcrotonyl-CoA + FADH2 (R04095, EC 1.3.8.4). Catalysed by isovaleryl-CoA dehydrogenase: K1Y77_09570.
(6) 3-Methylcrotonyl-CoA => 3-Methylglutaconyl-CoA. ATP + 3-Methylcrotonyl-CoA + HCO3- <=> ADP + Orthophosphate + 3-Methylglutaconyl-CoA (R04138, EC 6.4.1.4). Catalysed by 3-methylcrotonyl-CoA carboxylase alpha subunit: K1Y77_09585; 3-methylcrotonyl-CoA carboxylase beta subunit: K1Y77_09575.
(7) 3-Methylglutaconyl-CoA <=> (S)-3-Hydroxy-3-methylglutaryl-CoA. (S)-3-Hydroxy-3-methylglutaryl-CoA <=> 3-Methylglutaconyl-CoA + H2O (R02085, EC 4.2.1.18). Catalysed by methylglutaconyl-CoA hydratase: K1Y77_09580.
(8) (S)-3-Hydroxy-3-methylglutaryl-CoA => Acetoacetate. (S)-3-Hydroxy-3-methylglutaryl-CoA <=> Acetyl-CoA + Acetoacetate (R01360, EC 4.1.3.4). Catalysed by hydroxymethylglutaryl-CoA lyase: K1Y77_09590, K1Y77_15725.

Further reactions
3-Methyl-2-oxobutanoic acid + Thiamin diphosphate => 2-Methyl-1-hydroxypropyl-ThPP. 3-Methyl-2-oxobutanoic acid + Thiamin diphosphate <=> 2-Methyl-1-hydroxypropyl-ThPP + CO2 (R07599, EC 1.2.4.4). Catalysed by 2-oxoisovalerate dehydrogenase E1 component subunit alpha: K1Y77_07870; 2-oxoisovalerate dehydrogenase E1 component subunit beta: K1Y77_07875.
2-Methyl-1-hydroxypropyl-ThPP + Enzyme N6-(lipoyl)lysine <=> [Dihydrolipoyllysine-residue (2-methylpropanoyl)transferase] S-(2-methylpropanoyl)dihydrolipoyllysine + Thiamin diphosphate (R07600, EC 1.2.4.4). Catalysed by 2-oxoisovalerate dehydrogenase E1 component subunit alpha: K1Y77_07870; 2-oxoisovalerate dehydrogenase E1 component subunit beta: K1Y77_07875.
(S)-3-Methyl-2-oxopentanoic acid + Thiamin diphosphate => 2-Methyl-1-hydroxybutyl-ThPP. (S)-3-Methyl-2-oxopentanoic acid + Thiamin diphosphate <=> 2-Methyl-1-hydroxybutyl-ThPP + CO2 (R07603, EC 1.2.4.4). Catalysed by 2-oxoisovalerate dehydrogenase E1 component subunit alpha: K1Y77_07870; 2-oxoisovalerate dehydrogenase E1 component subunit beta: K1Y77_07875.
Enzyme N6-(lipoyl)lysine + 2-Methyl-1-hydroxybutyl-ThPP => [Dihydrolipoyllysine-residue (2-methylpropanoyl)transferase] S-(2-methylbutanoyl)dihydrolipoyllysine + Thiamin diphosphate. 2-Methyl-1-hydroxybutyl-ThPP + Enzyme N6-(lipoyl)lysine <=> [Dihydrolipoyllysine-residue (2-methylpropanoyl)transferase] S-(2-methylbutanoyl)dihydrolipoyllysine + Thiamin diphosphate (R07604, EC 1.2.4.4). Catalysed by 2-oxoisovalerate dehydrogenase E1 component subunit alpha: K1Y77_07870; 2-oxoisovalerate dehydrogenase E1 component subunit beta: K1Y77_07875.
[Dihydrolipoyllysine-residue (2-methylpropanoyl)transferase] S-(2-methylbutanoyl)dihydrolipoyllysine => (S)-2-Methylbutanoyl-CoA + Enzyme N6-(dihydrolipoyl)lysine. (S)-2-Methylbutanoyl-CoA + Enzyme N6-(dihydrolipoyl)lysine <=> CoA + [Dihydrolipoyllysine-residue (2-methylpropanoyl)transferase] S-(2-methylbutanoyl)dihydrolipoyllysine (R03174, EC 2.3.1.168). Catalysed by 2-oxoisovalerate dehydrogenase E2 component (dihydrolipoyl transacylase): K1Y77_07880.
2-Methylbut-2-enoyl-CoA => (2S,3S)-3-Hydroxy-2-methylbutanoyl-CoA. (2S,3S)-3-Hydroxy-2-methylbutanoyl-CoA <=> 2-Methylbut-2-enoyl-CoA + H2O (R04204, EC 4.2.1.17). Catalysed by enoyl-CoA hydratase: K1Y77_14835; 3-hydroxyacyl-CoA dehydrogenase / enoyl-CoA hydratase / 3-hydroxybutyryl-CoA epimerase / enoyl-CoA isomerase: fadB (K1Y77_06180).
(2S,3S)-3-Hydroxy-2-methylbutanoyl-CoA <=> 2-Methylacetoacetyl-CoA. (2S,3S)-3-Hydroxy-2-methylbutanoyl-CoA + NAD+ <=> 2-Methylacetoacetyl-CoA + NADH + H+ (R04203, EC 1.1.1.35). Catalysed by 3-hydroxyacyl-CoA dehydrogenase / enoyl-CoA hydratase / 3-hydroxybutyryl-CoA epimerase / enoyl-CoA isomerase: fadB.
2-Methylacetoacetyl-CoA => Propanoyl-CoA + Acetyl-CoA. Propanoyl-CoA + Acetyl-CoA <=> CoA + 2-Methylacetoacetyl-CoA (R00927, EC 2.3.1.16). Catalysed by acetyl-CoA acyltransferase: K1Y77_01300, fadA (K1Y77_06185).
Acetyl-CoA <=> Acetoacetyl-CoA. 2 Acetyl-CoA <=> CoA + Acetoacetyl-CoA (R00238, EC 2.3.1.16, 2.3.1.9). Catalysed by acetyl-CoA C-acetyltransferase: K1Y77_01520, K1Y77_06040, bktB (K1Y77_06140); acetyl-CoA acyltransferase: K1Y77_01300, fadA.
[Dihydrolipoyllysine-residue (2-methylpropanoyl)transferase] S-(2-methylpropanoyl)dihydrolipoyllysine => 2-Methylpropanoyl-CoA + Enzyme N6-(dihydrolipoyl)lysine. 2-Methylpropanoyl-CoA + Enzyme N6-(dihydrolipoyl)lysine <=> CoA + [Dihydrolipoyllysine-residue (2-methylpropanoyl)transferase] S-(2-methylpropanoyl)dihydrolipoyllysine (R02662, EC 2.3.1.168). Catalysed by 2-oxoisovalerate dehydrogenase E2 component (dihydrolipoyl transacylase): K1Y77_07880.
2-Methylprop-2-enoyl-CoA => (S)-3-Hydroxyisobutyryl-CoA. 2-Methylprop-2-enoyl-CoA + H2O <=> (S)-3-Hydroxyisobutyryl-CoA (R04224, EC 4.2.1.17). Catalysed by enoyl-CoA hydratase: K1Y77_14835; 3-hydroxyacyl-CoA dehydrogenase / enoyl-CoA hydratase / 3-hydroxybutyryl-CoA epimerase / enoyl-CoA isomerase: fadB.
(S)-3-Hydroxyisobutyrate <=> (S)-Methylmalonate semialdehyde. (S)-3-Hydroxyisobutyrate + NAD+ <=> (S)-Methylmalonate semialdehyde + NADH + H+ (R05066, EC 1.1.1.31). Catalysed by 3-hydroxyisobutyrate dehydrogenase: mmsB (K1Y77_09525).
3-Methylcrotonyl-CoA <=> 3-Hydroxyisovaleryl-CoA. 3-Hydroxyisovaleryl-CoA <=> 3-Methylcrotonyl-CoA + H2O (R04137, EC 4.2.1.17). Catalysed by enoyl-CoA hydratase: K1Y77_14835; 3-hydroxyacyl-CoA dehydrogenase / enoyl-CoA hydratase / 3-hydroxybutyryl-CoA epimerase / enoyl-CoA isomerase: fadB.
L-Valine <=> 3-Methyl-2-oxobutanoic acid. L-Valine + 2-Oxoglutarate <=> 3-Methyl-2-oxobutanoic acid + L-Glutamate (R01214, EC 2.6.1.42). Catalysed by branched-chain amino acid aminotransferase: K1Y77_02900, K1Y77_03275.
2-Methyl-3-oxopropanoate => Propanoyl-CoA. 2-Methyl-3-oxopropanoate + CoA + NAD+ <=> Propanoyl-CoA + CO2 + NADH + H+ (R00922, EC 1.2.1.27). Catalysed by malonate-semialdehyde dehydrogenase (acetylating) / methylmalonate-semialdehyde dehydrogenase: K1Y77_12265, K1Y77_12540.
L-Isoleucine <=> (S)-3-Methyl-2-oxopentanoic acid. L-Isoleucine + 2-Oxoglutarate <=> (S)-3-Methyl-2-oxopentanoic acid + L-Glutamate (R02199, EC 2.6.1.42). Catalysed by branched-chain amino acid aminotransferase: K1Y77_02900, K1Y77_03275.
L-3-Aminoisobutanoate <=> (S)-Methylmalonate semialdehyde. L-Alanine + (S)-Methylmalonate semialdehyde <=> Pyruvate + L-3-Aminoisobutanoate (R04187, EC 2.6.1.18). Catalysed by beta-alanine--pyruvate transaminase: K1Y77_15510.
L-3-Aminoisobutanoate <=> (S)-Methylmalonate semialdehyde. L-3-Aminoisobutanoate + 2-Oxoglutarate <=> (S)-Methylmalonate semialdehyde + L-Glutamate (R04188, EC 2.6.1.22). Catalysed by 4-aminobutyrate aminotransferase / (S)-3-amino-2-methylpropionate transaminase / 5-aminovalerate transaminase: gabT (K1Y77_03405), gabT (K1Y77_14045).

Other genes on the map
K1Y77_08735: CoA transferase subunit
K1Y77_01310: 3-oxoacid CoA-transferase subunit
K1Y77_08730: CoA transferase subunit

Modules complete in this genome
Leucine degradation, leucine => acetoacetate + acetyl-CoA (M00036)
